Siroheme biosynthesis in Nonomuraea solani

Class: Porphyrin-containing compound metabolism. Proteins placed by automatic annotation (unreviewed entries).

Sub-pathway: sirohydrochlorin from precorrin-2
Step 1 of 1: precorrin-2 dehydrogenase (EC 1.3.1.76). Genes: SAMN05444920_10685 (A0A1H6DS21)
  precorrin-2 + NAD(+) = sirohydrochlorin + NADH + 2 H(+) [RHEA:15613]
